521392.9 (emmamglass/ProbioticsAndWomensHealth): Tropane, piperidine and pyridine alkaloid biosynthesis
Organism: Helcobacillus massiliensis
4 reactions and 2 genes.
The model file names no subsystems; reactions are grouped by the subsystem or pathway that their identifiers have in BiGG, VMH, KEGG or MetaCyc, so a group may be only a fragment of its pathway.
Gene identifiers with a prefix, such as tsm:ASU32_21540, appear to be sequence matches in KEGG and can belong to other species.

- delta1-Piperideine-6-L-carboxylate + H2O + H+ ⇌ 2-Aminoadipate 6-semialdehyde in the cytosol. (S)-2-Amino-6-Oxohexanoate Hydro-Lyase (Spontaneous) (EC 1.4.1.18), encoded by tsm:ASU32_21540.
- H2O + NAD + L-Lysine ⇌ Allysine + NADH + NH3 + H+ in the cytosol. L-Lysine:NAD+ 6-oxidoreductase (deaminating) (EC 1.4.1.18), encoded by tsm:ASU32_21540.
- N-Methylputrescine + O2 → 1-Methylpyrrolinium + NH3 + H2O2 in the cytosol. Primary-Amine Oxidase (EC 1.4.3.21), encoded by leu:Leucomu_10115.
- Cadaverine + H2O + O2 → 5-Aminopentanal + NH3 + H2O2 in the cytosol. Primary-Amine Oxidase (EC 1.4.3.21), encoded by leu:Leucomu_10115.